Protein modification > lipidation > Cys-linked S-acylation > protein S-acyltransferase
Micromonas commoda, MapMan bin assignment (PLAZA 5.0)

Identifier: 18.3.3.1
Parent bin: Protein modification > lipidation > Cys-linked S-acylation

Genes assigned to this bin (1):
- MCO01G343
